# Phenylalanine metabolism - Candidatus Nitrospira kreftii
KEGG pathway nkf00360
Organism: Candidatus Nitrospira kreftii (Prokaryotes > Bacteria > Nitrospirota > Nitrospira)
Projected from a reference pathway through KEGG orthologs, so not all of it need apply to this organism.
Class: Metabolism > Amino acid metabolism

Reactions:
- Phenylpyruvate <=> L-Phenylalanine. L-Phenylalanine + 2-Oxoglutarate <=> Phenylpyruvate + L-Glutamate (R00694, EC 2.6.1.1, 2.6.1.9). Catalysed by aspartate aminotransferase: Nkreftii_001900; histidinol-phosphate aminotransferase: Nkreftii_003578.
- Phenylacetaldehyde <=> Phenylacetic acid. Phenylacetaldehyde + NAD+ + H2O <=> Phenylacetic acid + NADH + H+ (R02536, EC 1.2.1.39). Catalysed by phenylacetaldehyde dehydrogenase: Nkreftii_003635.
- D-Phenylalanine <=> Phenylpyruvate. D-Phenylalanine + 2-Oxoglutarate <=> Phenylpyruvate + D-Glutamate (R01582, EC 2.6.1.21). Catalysed by D-alanine transaminase: Nkreftii_003898.
- L-Phenylalanine => 2-Phenylacetamide. L-Phenylalanine + Oxygen <=> 2-Phenylacetamide + CO2 (R00698, EC 1.11.1.21). Catalysed by catalase-peroxidase: Nkreftii_004061.
- Phenylethyl alcohol <=> Phenylacetaldehyde. Phenylethyl alcohol + NAD+ <=> Phenylacetaldehyde + NADH + H+ (R02611, EC 1.1.1.90). Catalysed by aryl-alcohol dehydrogenase: Nkreftii_003315.
